Protoporphyrin-IX biosynthesis in Sulfitobacter brevis

Class: Porphyrin-containing compound metabolism. Proteins placed by automatic annotation (unreviewed entries).

Sub-pathway: 5-aminolevulinate from glycine
Step 1 of 1: 5-aminolevulinate synthase (EC 2.3.1.37). Genes: SAMN04488523_102394 (A0A1I1V9W7)
  succinyl-CoA + glycine + H(+) = 5-aminolevulinate + CO2 + CoA [RHEA:12921]

Sub-pathway: coproporphyrinogen-III from 5-aminolevulinate
Step 1 of 4: porphobilinogen synthase (EC 4.2.1.24). Genes: SAMN04488523_102256 (A0A1I1UVG7)
  2 5-aminolevulinate = porphobilinogen + 2 H2O + H(+) [RHEA:24064]
Step 2 of 4: hydroxymethylbilane synthase (EC 2.5.1.61). Genes: hemC (SAMN04488523_105107, A0A1I1Y753)
  4 porphobilinogen + H2O = hydroxymethylbilane + 4 NH4(+) [RHEA:13185]
Step 4 of 4: uroporphyrinogen decarboxylase (EC 4.1.1.37). Genes: hemE (SAMN04488523_105106, A0A1I1Y663)
  uroporphyrinogen III + 4 H(+) = coproporphyrinogen III + 4 CO2 [RHEA:19865]

Sub-pathway: protoporphyrin-IX from protoporphyrinogen-IX
Step 1 of 1. Genes: SAMN04488523_105182 (A0A1I1Y9D7)
  protoporphyrinogen IX + 3 A = protoporphyrin IX + 3 AH2 [RHEA:62000]
